A KEGG organism pathway
Organism: Peterkaempfera bronchialis (Prokaryotes > Bacteria > Actinomycetota > Peterkaempfera)
Genes are placed on KEGG's reference pathway by orthology. The organism may not use every step.

Reaction sequence 1 (genes listed for only part of it)
(1) Tetrahydrofolate <=> 5,10-Methylenetetrahydrofolate. 5,10-Methylenetetrahydrofolate + Glycine + H2O <=> Tetrahydrofolate + L-Serine (R00945, EC 2.1.2.1). Catalysed by glycine hydroxymethyltransferase: C7M71_021110, C7M71_020725, C7M71_011325.
(2) 5,10-Methylenetetrahydrofolate <=> 5,10-Methenyltetrahydrofolate. 5,10-Methylenetetrahydrofolate + NADP+ <=> 5,10-Methenyltetrahydrofolate + NADPH (R01220, EC 1.5.1.5). Catalysed by methylenetetrahydrofolate dehydrogenase (NADP+) / methenyltetrahydrofolate cyclohydrolase: C7M71_011370.
(3) 5,10-Methenyltetrahydrofolate <=> 10-Formyltetrahydrofolate. 5,10-Methenyltetrahydrofolate + H2O <=> 10-Formyltetrahydrofolate + H+ (R01655, EC 3.5.4.9). Catalysed by methylenetetrahydrofolate dehydrogenase (NADP+) / methenyltetrahydrofolate cyclohydrolase: C7M71_011370.
(4) 10-Formyltetrahydrofolate <=> Tetrahydrofolate. Reaction R00943. No gene is listed for this step.

Further reactions
- 5-Methyltetrahydrofolate <=> Tetrahydrofolate. 5-Methyltetrahydrofolate + L-Homocysteine <=> Tetrahydrofolate + L-Methionine (R00946, EC 2.1.1.13). Catalysed by 5-methyltetrahydrofolate--homocysteine methyltransferase: metH (C7M71_027690).
- Tetrahydrofolate <=> 5,10-Methylenetetrahydrofolate. [Protein]-S8-aminomethyldihydrolipoyllysine + Tetrahydrofolate <=> Dihydrolipoylprotein + 5,10-Methylenetetrahydrofolate + Ammonia (R04125, EC 2.1.2.10). Catalysed by glycine cleavage system T protein (aminomethyltransferase): gcvT (C7M71_021120).
- 5,10-Methylenetetrahydrofolate <=> Tetrahydrofolate. 5,10-Methylenetetrahydrofolate + dUMP + NADPH + H+ <=> Tetrahydrofolate + dTMP + NADP+ (R06613, EC 2.1.1.148). Catalysed by thymidylate synthase (FAD): C7M71_022050.
- 5,10-Methylenetetrahydrofolate => 5-Methyltetrahydrofolate. 5-Methyltetrahydrofolate + NAD+ <=> 5,10-Methylenetetrahydrofolate + NADH + H+ (R07168, EC 1.5.1.54). Catalysed by methylenetetrahydrofolate reductase (NADH): metF (C7M71_006265).
- 5,10-Methenyltetrahydrofolate => Folinic acid. Folinic acid <=> 5,10-Methenyltetrahydrofolate + H2O (R02300, EC 2.1.2.10). Catalysed by glycine cleavage system T protein (aminomethyltransferase): gcvT.
- Folinic acid => 5,10-Methenyltetrahydrofolate. ATP + Folinic acid + H+ <=> ADP + Orthophosphate + 5,10-Methenyltetrahydrofolate (R02301, EC 6.3.3.2). Catalysed by 5-formyltetrahydrofolate cyclo-ligase: C7M71_018505.
- 5,10-Methenyltetrahydrofolate => Tetrahydrofolate. 5'-Phosphoribosylglycinamide + 5,10-Methenyltetrahydrofolate + H2O <=> 5'-Phosphoribosyl-N-formylglycinamide + Tetrahydrofolate (R04326, EC 2.1.2.2). Catalysed by phosphoribosylglycinamide formyltransferase 1: C7M71_011400.
- 10-Formyltetrahydrofolate => Tetrahydrofolate. 10-Formyltetrahydrofolate + H2O <=> Formate + Tetrahydrofolate (R00944, EC 3.5.1.10). Catalysed by formyltetrahydrofolate deformylase: purU (C7M71_012470).
- 10-Formyltetrahydrofolate => Tetrahydrofolate. L-Methionyl-tRNA + 10-Formyltetrahydrofolate <=> Tetrahydrofolate + N-Formylmethionyl-tRNA (R03940, EC 2.1.2.9). Catalysed by methionyl-tRNA formyltransferase: C7M71_025110, C7M71_028555.
- 10-Formyltetrahydrofolate <=> Tetrahydrofolate. 10-Formyltetrahydrofolate + 5'-Phosphoribosylglycinamide <=> Tetrahydrofolate + 5'-Phosphoribosyl-N-formylglycinamide (R04325, EC 2.1.2.2). Catalysed by phosphoribosylglycinamide formyltransferase 1: C7M71_011400.
- 10-Formyltetrahydrofolate <=> Tetrahydrofolate. 10-Formyltetrahydrofolate + 1-(5'-Phosphoribosyl)-5-amino-4-imidazolecarboxamide <=> Tetrahydrofolate + 1-(5'-Phosphoribosyl)-5-formamido-4-imidazolecarboxamide (R04560, EC 2.1.2.3). Catalysed by phosphoribosylaminoimidazolecarboxamide formyltransferase / IMP cyclohydrolase: C7M71_011395.

This pathway is One carbon pool by folate - Peterkaempfera bronchialis.
KEGG pathway stri00670
Class: Metabolism > Metabolism of cofactors and vitamins

Modules complete in this genome
- Glycine cleavage system (M00621)
